1,2-propanediol degradation in Clostridium neonatale

Class: Polyol metabolism. Proteins placed by automatic annotation (unreviewed entries).

Member: phosphate propanoyltransferase (EC 2.3.1.222). Genes: CQ394_06645 (A0A2A7MIT2)
  propanoyl-CoA + phosphate = propanoyl phosphate + CoA [RHEA:28046]
